A KEGG organism pathway
Organism: Brachybacterium avium (Prokaryotes > Bacteria > Actinomycetota > Brachybacterium)
Derived from the reference map by orthology, which does not show that the pathway is active here.
Only part of this genome's gene assignments is listed here.

Genes:
- ffs (CFK39_06805): signal recognition particle 4.5S RNA [K01983]
- secF (CFK39_14940): preprotein translocase subunit SecF [K03074]
- lepB (CFK39_13015): signal peptidase I [K03100; EC 3.4.21.89]
- lepB (CFK39_13020): signal peptidase I [K03100; EC 3.4.21.89]
- lspA (CFK39_13430): signal peptidase II [K03101; EC 3.4.23.36]
- tatC (CFK39_00525): sec-independent protein translocase protein TatC [K03118]

Name of this pathway: Protein export - Brachybacterium avium
KEGG pathway brv03060
Class: Genetic Information Processing > Folding, sorting and degradation

The protein export is the active transport of proteins from the cytoplasm to the exterior of the cell, or to the periplasmic compartment in Gram-negative bacteria. The sec dependent pathway is the general protein export system that transports newly synthesized proteins into or across the cell membrane. The translocation channel is formed from a conserved trimeric membrane protein complex, called the Sec61/SecY complex. The twin-arginine translocation (Tat) pathway is another protein transport system that transports folded proteins in bacteria, archaea, and chloroplasts. Many Tat systems comprise three functionally different membrane proteins, TatA, TatB, and TatC, but TatA and TatE seem to have overlapping functions, with TatA having by far the more important role.
